Threonine biosynthesis in Candidatus Puniceispirillum marinum IMCC1322

Genome GCF_000024465.1 (Alphaproteobacteria); 2 of 3 orthologous groups present.

- SrkA, Homoserine kinase (COG2334; EC 2.7.1.39): SAR116_RS02970 (WP_013045448.1, 1025 aa), SAR116_RS05650 (WP_013045979.1, 321 aa)
- ThrC, Threonine synthase (COG0498; EC 4.2.3.1): SAR116_RS05680 (WP_013045985.1, 469 aa)
Not found in this genome: ThrB (COG0083)
